Organism: Homo sapiens

Predicted complexes listed under this subunit:
[this subunit], TPM4 [hu.MAP]
ACTN4, [this subunit], ACTN1, PDIA4 [hu.MAP]
KCNQ3, KCNQ2, [this subunit] [CFinder, Compleat]
[this subunit], DRD2, ADORA2A [CFinder, Compleat]
MYC, [this subunit], CAMK2D, IKBKG [CFinder, Compleat]
CLIC1, ACTN4, TPM2, [this subunit], ACTN1, PDIA4 [hu.MAP]
MYO1C, MYO1F, [this subunit], EWSR1, ASB9 [Compleat, NetworkBlast]
[this subunit] x3, CAMK1, CAMK4, CAMKK1, CAMKK2 [CFinder, Compleat]
[this subunit] x2, TNNI3, ARRB2, CAMK2D, DBNL [Compleat, NetworkBlast]
[this subunit] x2, TNNI3, ARRB2, RPL22, CAMK2D [Compleat, NetworkBlast]
PPEF2, [this subunit], TRPC1, LNX2, TRPC4, TRPC5 [Compleat, NetworkBlast]
PPEF2, CCP110, PCNT, [this subunit], AKAP9, EXOC7 [Compleat, NetworkBlast]
[this subunit], RCAN1, PPIA, PPP3R1, PPP3CA, CHP1 [Compleat, NetworkBlast]
[this subunit], RCAN1, PPIA, PPP3R1, PPP3CA, RCAN2 [Compleat, NetworkBlast]
[this subunit], PPP3CC, PPIA, PPP3R1, PPP3CA, RCAN2 [Compleat, NetworkBlast]
[this subunit], PPP3CB, PPIA, PPP3R1, PPP3CA, RCAN2 [Compleat, NetworkBlast]
STK17B, [this subunit], PPP3R1, PPP3CA, RCAN2, CHP1 [Compleat, NetworkBlast]
[this subunit], PPP3R1, PPP3CA, CABP5, CABP2, NAP1L2 [Compleat, NetworkBlast]
[this subunit], METAP2, PPP3R1, PPP3CA, RCAN2, DNAAF10 [Compleat, NetworkBlast]
[this subunit], PRKCA, TRPC1, GNAQ, LNX2, TRPC4, TRPC5 [Compleat, NetworkBlast]
[this subunit], PPP3CB, PPIA, PPP3R1, PPP3CA, RAI1, TESC [Compleat, NetworkBlast]
PPEF2, CCP110, PCNT, [this subunit] x2, RELA, CEP97, AKAP9 [Compleat, NetworkBlast]
[this subunit], TUBA3C, TUBA3D, NFKB1, NFKBIA, RELA, REL, GOLGA4 [Compleat, NetworkBlast]
[this subunit], TUBA3C, TUBA3D, NFKB1, NFKBIA, RELA, REL, TRIP11 [Compleat, NetworkBlast]
[this subunit], YWHAQ, YWHAB, NCS1, CAMK2B, TESK1, PI4KB, CAMK2A [Compleat, NetworkBlast]
[this subunit], NFKB1, NFKBIA, HSPA9, NFKB2, RELA, REL, NFKBIB, IKBKG [CFinder, Compleat]
MYL1, [this subunit], MCM5, MYH9, IQGAP1, ACTA1, UNC45A, MYO10, CORO2B [Compleat, NetworkBlast]
CIT, PCNT, LMNA, [this subunit], TUBG1, CAMKV, TUBGCP3, AKAP9, TUBGCP2, TBC1D13 [Compleat, NetworkBlast]
EGFR, [this subunit] x3, CAMK2B, CAMK2G, CAMK2D, CAMK1, CAMK4, MEST, SMYD3, CAMK2A [Compleat, NetworkBlast]
CIT, LMNA, [this subunit], FKBP2, PPIA, CNTRL, AKAP9, DUSP23, TBC1D13, TUBGCP4, TUBD1 [Compleat, NetworkBlast]
CIT, PCNT, LMNA, [this subunit], TUBG1, DNAJA1, TUBGCP3, AKAP9, TUBGCP2, TNS1, TBC1D13 [Compleat, NetworkBlast]
[this subunit] x3, PLCB3, PRKG2, CAMK2B, CAMK2G, CAMK2D, PRKG1, CAMK1, MYLK, CAMK4, CAMK2A [Compleat, NetworkBlast]
[this subunit] x3, PLCB3, PRKG2, CAMK2B, CAMK2G, CAMK2D, CAMK1, CAMK4, CAMKK1, CAMKK2, CAMK2A [Compleat, NetworkBlast]
CIT, PCNT, LMNA, [this subunit], TUBG1, FKBP2, CNTRL, TUBGCP3, AKAP9, TUBGCP2, DUSP23, TBC1D13 [Compleat, NetworkBlast]
PPEF1, [this subunit] x3, PPP2R2B, CAMK2B, CAMK2G, CAMK2D, CAMK1, CAMK4, CAMKK1, CAMKK2, CAMK2A [Compleat, NetworkBlast]
CIT, PCNT, [this subunit], TUBG1, SPECC1L, CNTRL, FAR1, TUBGCP3, AKAP9, TUBGCP2, SMYD3, TBC1D13 [Compleat, NetworkBlast]
POLR2M, [this subunit] x3, CAMK2B, CAMK2G, CAMK2D, CAMK1, CAMK4, CAMKK1, CAMKK2, HIGD1B, CAMK2A [Compleat, NetworkBlast]
CIT, PCNT, LMNA, [this subunit], TUBG1, FKBP2, CNTRL, TUBGCP3, AKAP9, TUBGCP2, DUSP23, NUAK2, TBC1D13 [Compleat, NetworkBlast]
CIT, CETN3, PPFIA3, LMNA, [this subunit], TUBG1, FKBP2, PPIA, CNTRL, AKAP9, DUSP23, SIK2, TBC1D13, TUBGCP4 [Compleat, NetworkBlast]
CIT, SLIT2, PCNT, LMNA, [this subunit], TUBG1, FKBP2, PLK1, TUBGCP3, AKAP9, TUBGCP2, DUSP23, TBC1D13, TUBGCP4 [Compleat, NetworkBlast]

Subunit: CALM3